Target: Thoc3
Organism: Mus musculus (translated from human by orthology)
Identifier: Q8VE80
Protein name: THO complex subunit 3

Regulation collected from pathway and interaction resources:
1. Myc (Myc proto-oncogene protein) regulates transcription of Thoc3 [HTRIdb; PMID 18414489]
2. Binding partners, no direction known: Thoc1 [HINT, SPIKE; PMID 26496610, 33961781, 16189514]